Organism: Entomomonas moraniae. Proteins placed by automatic annotation (unreviewed entries).

Member: ribonucleoside-diphosphate reductase (EC 1.17.4.1). Genes: DM558_04005 (A0A3Q9JHV2), DM558_04010 (A0A3Q9JHZ5)
  a 2'-deoxyribonucleoside 5'-diphosphate + [thioredoxin]-disulfide + H2O = a ribonucleoside 5'-diphosphate + [thioredoxin]-dithiol [RHEA:23252]

Pathway: DNA replication (genetic information processing) in Entomomonas moraniae.
